Carbohydrate metabolism > sucrose metabolism > degradation > invertase activities > acid beta-fructofuranosidase (CWIN)
Capsicum annuum, MapMan bin assignment (PLAZA 5.0)

Identifier: 3.1.4.1.1
Parent bin: Carbohydrate metabolism > sucrose metabolism > degradation > invertase activities

Genes assigned to this bin (7):
- CAN.G397.79
- CAN.G1018.12
- CAN.G397.78
- CAN.G1018.14
- CAN.G862.1
- CAN.G1069.10
- CAN.G1069.11
